Organism: Asparagus officinalis
Source: MapMan bin assignment (PLAZA 5.0)

Genes assigned to this bin (1):
- evm.TU.AsparagusV1_01.2431.V1.1

MapMan bin: RNA biosynthesis > transcriptional regulation > Homeobox  transcription factor superfamily > transcription factor (PINTOX)
Identifier: 15.5.3.10
Parent bin: RNA biosynthesis > transcriptional regulation > Homeobox  transcription factor superfamily
